MapMan bin: Cell cycle organisation > DNA replication > elongation > DNA polymerase epsilon complex > non-catalytic component Dpb2
Species: Solanum lycopersicum
Database: MapMan bin assignment (PLAZA 5.0)
Identifier: 13.2.3.3.2
Parent bin: Cell cycle organisation > DNA replication > elongation > DNA polymerase epsilon complex

Genes assigned to this bin (1):
- LOC101254462 (DNA polymerase epsilon subunit B)
